Organism: Oryza sativa ssp. japonica
Source: MapMan bin assignment (PLAZA 5.0)

Genes assigned to this bin (4):
- LOC4339977 (RNA-binding protein 1)
- LOC4346231 (RNA-binding protein 1)
- LOC4347640 (RNA-binding protein 1)
- LOC4347641 (uncharacterized LOC4347641)

MapMan bin: RNA processing > pre-mRNA splicing > spliceosome-associated non-snRNP factor activities > splicing factor (NSR)
Identifier: 16.2.6.6
Parent bin: RNA processing > pre-mRNA splicing > spliceosome-associated non-snRNP factor activities
